L-isoleucine biosynthesis in Cyanidiococcus yangmingshanensis

Class: Amino-acid biosynthesis. Proteins placed by automatic annotation (unreviewed entries).

Sub-pathway: 2-oxobutanoate from L-threonine
Step 1 of 1: threonine ammonia-lyase (EC 4.3.1.19). Genes: F1559_004050 (A0A7J7IET7), F1559_001275 (A0A7J7ILH7)
  L-threonine = 2-oxobutanoate + NH4(+) [RHEA:22108]

Sub-pathway: L-isoleucine from 2-oxobutanoate
Step 3 of 4: dihydroxy-acid dehydratase (EC 4.2.1.9). Genes: F1559_002115 (A0A7J7IGN8)
  (2R)-2,3-dihydroxy-3-methylbutanoate = 3-methyl-2-oxobutanoate + H2O [RHEA:24809]
  (2R,3R)-2,3-dihydroxy-3-methylpentanoate = (S)-3-methyl-2-oxopentanoate + H2O [RHEA:27694]

Not placed at a step:
Other members. Genes: F1559_002477 (A0A7J7IM02), ILV5 (F1559_004640, A0A7J7IQH6)
